Reactions with no subsystem in unclassified Anaeroplasmataceae (metagenomic species pangenome msp_2010) (part 2 of 2)
Subsystem of Gut microbiome atlas model msp_2010, a genome-scale metabolic model of unclassified Anaeroplasmataceae (metagenomic species pangenome msp_2010). It holds 326 reactions.

165. Bilirubin beta-diglucuronide glucuronosohydrolase (rxn03387), EC 3.2.1.31
   2 H2O + 4 H+ + Bilirubin-bisglucuronoside => 2 Glucuronate + D-Urobilinogen  (cytosol)

166. Bilirubin beta-diglucuronide glucuronosohydrolase (rxn11641), EC 1.-.-.-, 3.2.1.31
   2 H2O + 6 H+ + Bilirubin-bisglucuronoside + Donor <=> 2 Glucuronate + D-Urobilinogen + Oxidized donor  (cytosol)

167. Undecaprenyl-diphospho-N-acetylmuramoyl-(N-acetylglucosamine)- (rxn03406), EC 6.3.1.2
   ATP + NH3 + Undecaprenyl-diphospho-N-acetylmuramoyl-(N-acetylglucosamine)-L-alanyl-D-glutamyl-L-lysyl-D-alanyl-D-alanine => ADP + Phosphate + H+ + Undecaprenyl-diphospho-N-acetylmuramoyl-(N-acetylglucosamine)-L-alanyl-D-glutaminyl-L-lysyl-D-alanyl-D-alanine  (cytosol)

168. Undecaprenyl-diphospho-N-acetylmuramoyl-(N-acetylglucosamine)- (rxn03409), EC 6.3.1.2
   ATP + NH3 + Undecaprenyl-diphospho-N-acetylmuramoyl--N-acetylglucosamine-L-ala-D-glu-meso-2-6-diaminopimeloyl-D-ala-D-ala => ADP + Phosphate + H+ + Undecaprenyl-diphospho-N-acetylmuramoyl-(N-acetylglucosamine)-L-alanyl-D-glutaminyl-meso-2,6-diaminopimeloyl-D-alanyl-D-alanine  (cytosol)

169. Gal-beta1->3GalNAc-beta1->4Gal-beta1->4Glc-beta1->1'Cer (rxn03462), EC 3.2.1.23
   H2O + GA1 => Galactose + GA2  (cytosol)

170. beta-D-Galactosyl-1,4-beta-D-glucosylceramide (rxn02495), EC 3.2.1.52
   H2O + GA2 => N-Acetyl-D-chondrosamine + LacCer  (cytosol)

171. rxn03548, EC 1.1.1.1
   trans-3-Chloro-2-propene-1-ol => 2 H+ + 3-Chloroallyl aldehyde  (cytosol)

172. ADPglucose:sn-glycerol-3-phosphate 2-beta-D-glucosyltransferase (rxn03553), EC 1.2.1.3
   H2O + 3-Chloroallyl aldehyde => 3 H+ + cis-3-Chloroacrylic acid  (cytosol)

173. rxn03549, EC 1.1.1.1
   cis-3-Chloro-2-propene-1-ol => 2 H+ + 3-Chloroallyl aldehyde  (cytosol)

174. trans-hexaprenyltranstransferase (rxn03891), EC 2.5.1.30
   Isopentenyldiphosphate + all-trans-Hexaprenyl diphosphate => PPi + all-trans-Heptaprenyl diphosphate  (cytosol)

175. rxn04866, EC 1.1.1.271
   NADPH + H+ + GDP-4-keto-6-L-deoxygalactose => NADP + GDP-L-fucose  (cytosol)

176. di-trans,poly-cis-decaprenyl-diphosphate:isopentenyl-diphosphate (rxn05030), EC 2.5.1.31
   Isopentenyldiphosphate + all trans Decaprenyl diphosphate => PPi + Bactoprenyl diphosphate  (cytosol)

177. murein polymerizing transglycosylase 2 (three linked units) (rxn08958)
   Undecaprenyl-diphospho-N-acetylmuramoyl--N-acetylglucosamine-L-ala-D-glu-meso-2-6-diaminopimeloyl-D-ala-D-ala + two linked disacharide pentapeptide murein units (uncrosslinked, middle of chain) <=> Bactoprenyl diphosphate + three linked disacharide pentapeptide murein units (uncrosslinked, middle of chain)  (cytosol)

178. murein crosslinking transpeptidase 1A:(A2pm->D-ala) (periplasm) (rxn08889)
   three linked disacharide pentapeptide murein units (uncrosslinked, middle of chain) <=> 2 D-Alanine + three disacharide linked murein units (pentapeptide crosslinked tetrapeptide (A2pm->D-ala) tetrapeptide corsslinked tetrapeptide (A2pm->D-ala)) (middle of chain)  (cytosol)

179. murein D,D-carboxypeptidase (murein5px4p) (periplasm) (rxn08890), EC 3.4.16.4
   H2O + two disacharide linked murein units, pentapeptide crosslinked tetrapeptide (A2pm->D-ala) (middle of chain) <=> D-Alanine + two disacharide linked murein units, tetrapeptide corsslinked tetrapeptide (A2pm->D-ala) (middle of chain)  (cytosol)

180. murein D,D-carboxypeptidase (murein5px4px4p) (periplasm) (rxn08891), EC 3.4.16.4
   H2O + three disacharide linked murein units (pentapeptide crosslinked tetrapeptide (A2pm->D-ala) tetrapeptide corsslinked tetrapeptide (A2pm->D-ala)) (middle of chain) <=> D-Alanine + three disacharide linked murein units (tetrapeptide crosslinked tetrapeptide (A2pm->D-ala) & tetrapeptide corsslinked tetrapeptide (A2pm->D-ala)) (middle of chain)  (cytosol)

181. murein D,D-carboxypeptidase (murein5p5p) (periplasm) (rxn08892), EC 3.4.16.4
   H2O + two linked disacharide pentapeptide murein units (uncrosslinked, middle of chain) <=> D-Alanine + two linked disacharide pentapeptide and tetrapeptide murein units (uncrosslinked, middle of chain)  (cytosol)

182. murein D,D-carboxypeptidase (murein5p4p) (periplasm) (rxn08893), EC 3.4.16.4
   H2O + two linked disacharide pentapeptide and tetrapeptide murein units (uncrosslinked, middle of chain) <=> D-Alanine + two linked disacharide tetrapeptide murein units (uncrosslinked, middle of chain)  (cytosol)

183. murein D,D-carboxypeptidase (murein5p3p) (periplasm) (rxn08894), EC 3.4.16.4
   H2O + two linked disacharide pentapeptide and tripeptide murein units (uncrosslinked, middle of chain) <=> D-Alanine + two linked disacharide tetrapeptide and tripeptide murein units (uncrosslinked, middle of chain)  (cytosol)

184. murein L,D-carboxypeptidase (murein4p4p) (periplasm) (rxn08927), EC 3.4.17.13
   H2O + two linked disacharide tetrapeptide murein units (uncrosslinked, middle of chain) <=> D-Alanine + two linked disacharide tetrapeptide and tripeptide murein units (uncrosslinked, middle of chain)  (cytosol)

185. murein L,D-carboxypeptidase (murein4p3p) (periplasm) (rxn08929), EC 3.4.17.13
   H2O + two linked disacharide tetrapeptide and tripeptide murein units (uncrosslinked, middle of chain) <=> D-Alanine + two linked disacharide tripeptide murein units (uncrosslinked, middle of chain)  (cytosol)

186. murein D,D-endopeptidase (murein5px4p) (periplasm) (rxn08897)
   H2O + two disacharide linked murein units, pentapeptide crosslinked tetrapeptide (A2pm->D-ala) (middle of chain) <=> two linked disacharide pentapeptide and tetrapeptide murein units (uncrosslinked, middle of chain)  (cytosol)

187. 5'-ribonucleotide phosphohydrolase (rxn05050), EC 3.1.3.5
   H2O + 5'-Ribonucleotide => Phosphate + H+ + Ribonucleoside  (cytosol)

188. FACOAL140(ISO) (rxn05247), EC 6.2.1.3
   ATP + CoA + H+ + fa1 => PPi + AMP + fa1coa  (cytosol)

189. FACOAL150(anteiso) (rxn05248), EC 6.2.1.3
   ATP + CoA + H+ + fa4 => PPi + AMP + fa4coa  (cytosol)

190. FACOAL150(ISO) (rxn05249), EC 6.2.1.3
   ATP + CoA + H+ + fa3 => PPi + AMP + fa3coa  (cytosol)

191. FACOAL160(ISO) (rxn05250), EC 6.2.1.3
   ATP + CoA + H+ + fa6 => PPi + AMP + fa6coa  (cytosol)

192. FACOAL170(anteiso) (rxn05251), EC 6.2.1.3
   ATP + CoA + H+ + fa12 => PPi + AMP + fa12coa  (cytosol)

193. FACOAL170(ISO) (rxn05252), EC 6.2.1.3
   ATP + CoA + H+ + fa11 => PPi + AMP + fa11coa  (cytosol)

194. cysteine synthase (Thiosulfate) (rxn05733), EC 4.2.99.8, 2.5.1.47, 2.5.1.49
   H2S2O3 + O-Acetyl-L-serine + trdrd => Acetate + Sulfite + L-Cysteine + trdox  (cytosol)

195. Chloride:hydrogen-peroxide oxidoreductase (rxn05762), EC 1.11.1.10
   H2O2 + 2 Cl- + 2 RH <=> 2 H2O + 2 RCl  (cytosol)

196. chloride:hydrogen-peroxide oxidoreductase (rxn13963), EC 1.11.1.10
   H2O2 + Cl- + RH <=> 2 H2O + RCl  (cytosol)

197. Aldehyde:NAD+ oxidoreductase (rxn05853), EC 1.2.1.3
   H2O + NAD + RCHO => NADH + Carboxylic acid + 2 H+  (cytosol)

198. Secondary_alcohol:NAD+ oxidoreductase (rxn05872), EC 1.1.1.1
   NADH + H+ + Ketone => NAD + Secondary alcohol  (cytosol)

199. 2-Lysophosphatidylcholine acylhydrolase (rxn05962), EC 3.1.1.5
   2 H2O + Lecithin => 2 Carboxylic acid + 2 H+ + Glycerophosphocholine  (cytosol)

200. NADH:ubiquinone oxidoreductase (rxn06108), EC 1.6.5.3
   NADH + H+ + Q => NAD + QH2  (cytosol)

201. Protein-tyrosine-phosphate phosphohydrolase (rxn06182), EC 3.1.3.48
   H2O + Protein tyrosine phosphate => Phosphate + H+ + Protein tyrosine  (cytosol)

202. rxn06285, EC 2.1.1.72
   S-Adenosyl-L-methionine + DNA adenine => S-Adenosyl-homocysteine + H+ + DNA 6-methylaminopurine  (cytosol)

203. tRNA-uridine uracilmutase (rxn06298), EC 5.4.99.12
   tRNA uridine => tRNA pseudouridine  (cytosol)

204. alpha-L-fucoside fucohydrolase (rxn06328), EC 3.2.1.51
   H2O + alpha-L-Fucoside => Alcohol + L-Fucose  (cytosol)

205. ADP-D-ribosyl-[dinitrogen reductase] ADPribosylhydrolase (rxn06381), EC 3.2.2.24
   H2O + ADP-D-ribosyl-[dinitrogen reductase] <=> ADP-D-ribose + [Dinitrogen reductase]  (cytosol)

206. tRNA-guanine:queuine tRNA-ribosyltransferase (rxn06485), EC 2.4.2.29
   Base Q + tRNA guanine => H+ + Guanine + tRNA queuine  (cytosol)

207. (S)-2-haloacid halidohydrolase (rxn06500), EC 3.8.1.2, 3.8.1.10
   H2O + (S)-2-Haloacid <=> 2 H+ + Halide + (R)-2-Hydroxyacid  (cytosol)

208. Aminoacyl-tRNA aminoacylhydrolase (rxn06624), EC 3.1.1.29
   H2O + N-Substituted aminoacyl-tRNA => H+ + tRNA + N-Substituted amino acid  (cytosol)

209. 2'-Deoxyribonucleoside triphosphate:oxydized-thioredoxin (rxn06648), EC 1.17.4.2
   Ribonucleoside triphosphate + trdrd => H2O + 2'-Deoxyribonucleoside triphosphate + trdox  (cytosol)

210. D-Galactosyl-N-acetyl-D-galactosaminyl-(N-acetylneuraminyl)-D- (rxn06751), EC 3.2.1.23
   H2O + GM1 => Galactose + GM2  (cytosol)

211. Formate acetyltransferase-glycine (rxn06768), EC 1.97.1.4
   S-Adenosyl-L-methionine + Dihydroflavodoxin + [Formate C-acetyltransferase]-glycine <=> L-Methionine + 5'-Deoxyadenosine + Flavodoxin semiquinone + [Formate C-acetyltransferase]-glycin-2-yl radical  (cytosol)

212. Cyanoglycoside glucohydrolase (rxn06823), EC 3.2.1.21
   H2O + Cyanoglycoside => D-Glucose + Cyanohydrin  (cytosol)

213. rxn06889, EC 1.1.1.1
   cis-3-Chloro-2-propene-1-ol => 2 H+ + cis-3-Chloroallyl aldehyde  (cytosol)

214. Formyl-L-methionyl peptide amidohydrolase (rxn06947), EC 3.5.1.88
   H2O + Formyl-L-methionyl peptide <=> Formate + H+ + Methionyl peptide  (cytosol)

215. rubredoxin:superoxide oxidoreductase (rxn06958), EC 1.15.1.2
   2 H+ + O2- + Reduced rubredoxin <=> H2O2 + Oxidized rubredoxin  (cytosol)

216. rxn07056, EC 3.5.1.1, 3.5.1.2, 3.5.1.3, 3.5.1.4, 3.5.1.5, 3.5.1.6, 3.5.1.12, 3.5.1.19, 3.5.1.20, 3.5.1.29, 3.5.1.30, 3.5.1.35, 3.5.1.38, 3.5.1.42, 3.5.1.43, 3.5.1.44
   H2O + Amide => NH3 + Carboxylic acid  (cytosol)

217. rxn07059, EC 3.5.3.5, 3.5.3.6, 3.5.3.9, 3.5.3.12, 3.5.3.13
   NH3 + Amide => H2O + H+ + Amidines  (cytosol)

218. rxn07846, EC 4.6.1.-
   2 GTP <=> 2 PPi + cdiGMP  (cytosol)

219. cyclic bis(3->5')diguanylate 3-guanylylhydrolase (rxn14146), EC 3.1.4.52
   H2O + cdiGMP <=> 5'-Phosphoguanylyl(3'->5')guanosine  (cytosol)

220. 3-oxoacyl-[acyl-carrier-protein] reductase (n-C12:1) (rxn07987), EC 1.1.1.100
   NADPH + H+ + 3-oxo-cis-dodec-5-enoyl-[acyl-carrier protein] => NADP + (R)-3-hydroxy-cis-dodec-5-enoyl-[acyl-carrier protein]  (cytosol)

221. 3-oxoacyl-[acyl-carrier-protein] reductase (n-C14:1) (rxn07989), EC 1.1.1.100
   NADPH + H+ + 3-oxo-cis-myristol-7-eoyl-[acyl-carrier protein] => NADP + (R)-3-hydroxy-cis-myristol-7-eoyl-[acyl-carrier protein]  (cytosol)

222. 3-oxoacyl-[acyl-carrier-protein] reductase (n-C16:1) (rxn07991), EC 1.1.1.100
   NADPH + H+ + 3-oxo-cis-palm-9-eoyl-[acyl-carrier protein] => NADP + (R)-3-hydroxy-cis-palm-9-eoyl-[acyl-carrier protein]  (cytosol)

223. 3-oxoacyl-[acyl-carrier-protein] reductase (n-C18:0) (rxn07992), EC 1.1.1.100
   NADPH + H+ + 3-Oxooctadecanoyl-[acyl-carrier protein] => NADP + R-3-Hydroxyoctadecanoyl-acyl-carrierprotein-  (cytosol)

224. 3-oxoacyl-[acyl-carrier-protein] reductase (n-C18:1) (rxn07993), EC 1.1.1.100
   NADPH + H+ + 3-oxo-cis-vacc-11-enoyl-[acyl-carrier protein] => NADP + (R)-3-hydroxy-cis-vacc-11-enoyl-[acyl-carrier protein]  (cytosol)

225. 3-oxoacyl-[acyl-carrier-protein] reductase (n-C4:0) (rxn07994), EC 1.1.1.100
   NADPH + H+ + Acetoacetyl-ACP => NADP + (R)-3-Hydroxyacyl-[acyl-carrier protein]  (cytosol)

226. N-acetyl-D-galactosamine 1-phosphatase (periplasm) (rxn08035), EC 3.1.3.10
   H2O + N-Acetyl-D-galactosamine 1-phosphate => Phosphate + H+ + N-Acetyl-D-chondrosamine  (cytosol)

227. N-acetyl-D-glucosamine 1-phosphatase (periplasm) (rxn08038), EC 3.1.3.10
   H2O + N-Acetyl-D-glucosamine1-phosphate => Phosphate + H+ + N-Acetyl-D-glucosamine  (cytosol)

228. 4-amino-2-methyl-5-phosphomethylpyrimidine synthetase (rxn08131)
   H2O + NAD + AIR => NADH + 2 Formate + 4 H+ + 4-Amino-5-phosphomethyl-2-methylpyrimidine  (cytosol)

229. fatty-acid-CoA ligase (decanoate transport via vectoral Co-A coupling) (rxn08448), EC 6.2.1.3
   ATP + CoA + H+ + Decanoate => PPi + AMP + Decanoyl-CoA  (cytosol)

230. fatty-acid-CoA ligase (hexanoate transport via vectoral Co-A coupling) (rxn08456), EC 6.2.1.3
   ATP + CoA + H+ + Hexanoate => PPi + AMP + Hexanoyl-CoA  (cytosol)

231. fatty-acid-CoA ligase (octanoate transport via vectoral Co-A coupling) (rxn08457), EC 6.2.1.3
   ATP + CoA + H+ + octanoate => PPi + AMP + Octanoyl-CoA  (cytosol)

232. D-galactose 1-phosphatase (rxn08571), EC 3.1.3.10
   H2O + D-Galactose 1-phosphate => Phosphate + H+ + Galactose  (cytosol)

233. Glycerophosphodiester phosphodiesterase (Glycerophosphoserine) (rxn08668), EC 3.1.4.46
   H2O + Glycerophosphoserine => L-Serine + Glycerol-3-phosphate  (cytosol)

234. 2,3-Dihydroxybenzoate:L-serine ligase (rxn01097), EC 6.3.2.14
   ATP + L-Serine + 2,3-Dihydroxybenzoate => ADP + Phosphate + H+ + 2,3-Dihydroxy-N-benzoyl-L-serine  (cytosol)

235. 2,3-Dihydroxybenzoate:L-serine ligase (rxn01098), EC 6.3.2.14
   ATP + L-Serine + 2,3-Dihydroxybenzoate => PPi + AMP + 2,3-Dihydroxy-N-benzoyl-L-serine  (cytosol)

236. Phosphatidylserine syntase (Ecoli) (rxn10111), EC 2.7.8.8
   L-Serine + CDP-diacylglycerol => CMP + phosphatidylserine (Ecoli)  (cytosol)

237. Lysophospholipase L1 (2-acylglycerophosphoethanolamine, n-C12:0) (periplasm) (rxn08803), EC 3.1.1.5
   H2O + 1-Acyl-sn-glycero-3-phosphoethanolamine dodecanoyl => H+ + Glycerophosphoethanolamine + ddca  (cytosol)

238. Lysophospholipase L1 (2-acylglycerophosphoethanolamine, n-C14:0) (periplasm) (rxn08804), EC 3.1.1.5
   H2O + 1-Acyl-sn-glycero-3-phosphoethanolamine tetradecanoyl => H+ + Glycerophosphoethanolamine + Myristic acid  (cytosol)

239. Lysophospholipase L1 (2-acylglycerophosphoethanolamine, n-C14:1) (periplasm) (rxn08805), EC 3.1.1.5
   H2O + 1-Acyl-sn-glycero-3-phosphoethanolamine tetradec-7-enoyl => H+ + Glycerophosphoethanolamine + tetradecenoate  (cytosol)

240. Lysophospholipase L1 (2-acylglycerophosphoethanolamine, n-C16:0) (periplasm) (rxn08806), EC 3.1.1.5
   H2O + 1-Acyl-sn-glycero-3-phosphoethanolamine hexadecanoyl => H+ + Palmitate + Glycerophosphoethanolamine  (cytosol)

241. Lysophospholipase L1 (2-acylglycerophosphoethanolamine, n-C16:1) (periplasm) (rxn08807), EC 3.1.1.5
   H2O + 1-Acyl-sn-glycero-3-phosphoethanolamine hexadec-9-enoyl => H+ + Glycerophosphoethanolamine + hexadecenoate  (cytosol)

242. Lysophospholipase L1 (2-acylglycerophosphoethanolamine, n-C18:0) (periplasm) (rxn08808), EC 3.1.1.5
   H2O + H+ + L-2-Lysophosphatidylethanolamine => Glycerophosphoethanolamine + ocdca  (cytosol)

243. Lysophospholipase L1 (2-acylglycerophosphoethanolamine, n-C18:1) (periplasm) (rxn08809), EC 3.1.1.5
   H2O + L-2-Lysophosphatidylethanolamine => H+ + Glycerophosphoethanolamine + octadecenoate  (cytosol)

244. Lysophospholipase L1 (2-acylglycerophosphoglycerol, n-C12:0) (periplasm) (rxn08810), EC 3.1.1.5
   H2O + 1-Acyl-sn-glycero-3-phosphoglycerol dodecanoyl => H+ + ddca + Glycerophosphoglycerol  (cytosol)

245. Glycerophosphodiester phosphodiesterase (Glycerophosphoglycerol) (rxn08669), EC 3.1.4.46
   H2O + Glycerophosphoglycerol => Glycerol-3-phosphate + Glycerol  (cytosol)

246. Lysophospholipase L1 (2-acylglycerophosphoglycerol, n-C14:0) (periplasm) (rxn08811), EC 3.1.1.5
   H2O + 1-Acyl-sn-glycero-3-phosphoglycerol tetradecanoyl => H+ + Glycerophosphoglycerol + Myristic acid  (cytosol)

247. Lysophospholipase L1 (2-acylglycerophosphoglycerol, n-C14:1) (periplasm) (rxn08812), EC 3.1.1.5
   H2O + 1-Acyl-sn-glycero-3-phosphoglycerol tetradec-7-enoyl => H+ + Glycerophosphoglycerol + tetradecenoate  (cytosol)

248. Lysophospholipase L1 (2-acylglycerophosphoglycerol, n-C16:0) (periplasm) (rxn08813), EC 3.1.1.5
   H2O + 1-Acyl-sn-glycero-3-phosphoglycerol hexadecanoyl => H+ + Palmitate + Glycerophosphoglycerol  (cytosol)

249. Lysophospholipase L1 (2-acylglycerophosphoglycerol, n-C16:1) (periplasm) (rxn08814), EC 3.1.1.5
   H2O + 1-Acyl-sn-glycero-3-phosphoglycerol hexadec-9-enoyl => H+ + Glycerophosphoglycerol + hexadecenoate  (cytosol)

250. Lysophospholipase L1 (2-acylglycerophosphoglycerol, n-C18:0) (periplasm) (rxn08815), EC 3.1.1.5
   H2O + 1-Acyl-sn-glycero-3-phosphoglycerol octadecanoyl => H+ + ocdca + Glycerophosphoglycerol  (cytosol)

251. Lysophospholipase L1 (2-acylglycerophosphoglycerol, n-C18:1) (periplasm) (rxn08816), EC 3.1.1.5
   H2O + 1-Acyl-sn-glycero-3-phosphoglycerol octadec-11-enoyl => H+ + Glycerophosphoglycerol + octadecenoate  (cytosol)

252. Lysophospholipase L2 (2-acylglycerophosphotidate, n-C12:0) (rxn08817), EC 3.1.1.5
   H2O + 2-dodecanoyl-sn-glycerol 3-phosphate => H+ + Glycerol-3-phosphate + ddca  (cytosol)

253. Lysophospholipase L2 (2-acylglycerophosphotidate, n-C14:0) (rxn08818), EC 3.1.1.5
   H2O + 2-tetradecanoyl-sn-glycerol 3-phosphate => H+ + Glycerol-3-phosphate + Myristic acid  (cytosol)

254. Lysophospholipase L2 (2-acylglycerophosphotidate, n-C14:1) (rxn08819), EC 3.1.1.5
   H2O + 2-tetradec-7-enoyl-sn-glycerol 3-phosphate => H+ + Glycerol-3-phosphate + tetradecenoate  (cytosol)

255. Lysophospholipase L2 (2-acylglycerophosphotidate, n-C16:0) (rxn08820), EC 3.1.1.5
   H2O + 2-hexadecanoyl-sn-glycerol 3-phosphate => H+ + Glycerol-3-phosphate + Palmitate  (cytosol)

256. Lysophospholipase L2 (2-acylglycerophosphotidate, n-C16:1) (rxn08821), EC 3.1.1.5
   H2O + 2-hexadec-9-enoyl-sn-glycerol 3-phosphate => H+ + Glycerol-3-phosphate + hexadecenoate  (cytosol)

257. Lysophospholipase L2 (2-acylglycerophosphotidate, n-C18:0) (rxn08822), EC 3.1.1.5
   H2O + 2-octadecanoyl-sn-glycerol 3-phosphate => H+ + Glycerol-3-phosphate + ocdca  (cytosol)

258. Lysophospholipase L2 (2-acylglycerophosphotidate, n-C18:1) (rxn08823), EC 3.1.1.5
   H2O + 2-octadec-11-enoyl-sn-glycerol 3-phosphate => H+ + Glycerol-3-phosphate + octadecenoate  (cytosol)

259. Lysophospholipase L2 (2-acylglycerophosphoethanolamine, n-C12:0) (rxn08838), EC 3.1.1.5
   H2O + 2-Acyl-sn-glycero-3-phosphoethanolamine dodecanoyl => H+ + Glycerophosphoethanolamine + ddca  (cytosol)

260. Lysophospholipase L2 (2-acylglycerophosphoethanolamine, n-C14:0) (rxn08839), EC 3.1.1.5
   H2O + 2-Acyl-sn-glycero-3-phosphoethanolamine tetradecanoyl => H+ + Glycerophosphoethanolamine + Myristic acid  (cytosol)

261. Lysophospholipase L2 (2-acylglycerophosphoethanolamine, n-C14:1) (rxn08840), EC 3.1.1.5
   H2O + 2-Acyl-sn-glycero-3-phosphoethanolamine tetradec-7-enoyl => H+ + Glycerophosphoethanolamine + tetradecenoate  (cytosol)

262. Lysophospholipase L2 (2-acylglycerophosphoethanolamine, n-C16:0) (rxn08841), EC 3.1.1.5
   H2O + 2-Acyl-sn-glycero-3-phosphoethanolamine (n-C16:0) => H+ + Palmitate + Glycerophosphoethanolamine  (cytosol)

263. Lysophospholipase L2 (2-acylglycerophosphoethanolamine, n-C16:1) (rxn08842), EC 3.1.1.5
   H2O + 2-Acyl-sn-glycero-3-phosphoethanolamine hexadec-9-enoyl => H+ + Glycerophosphoethanolamine + hexadecenoate  (cytosol)

264. Lysophospholipase L2 (2-acylglycerophosphoethanolamine, n-C18:0) (rxn08843), EC 3.1.1.5
   H2O + 2-Acyl-sn-glycero-3-phosphoethanolamine (n-C18:0) => H+ + Glycerophosphoethanolamine + ocdca  (cytosol)

265. Lysophospholipase L2 (2-acylglycerophosphoethanolamine, n-C18:1) (rxn08844), EC 3.1.1.5
   H2O + 2-Acyl-sn-glycero-3-phosphoethanolamine octadec-11-enoyl => H+ + Glycerophosphoethanolamine + octadecenoate  (cytosol)

266. Lysophospholipase L2 (2-acylglycerophosphoglycerol, n-C12:0) (rxn08845), EC 3.1.1.5
   H2O + 2-Acyl-sn-glycero-3-phosphoglycerol dodecanoyl => H+ + ddca + Glycerophosphoglycerol  (cytosol)

267. Lysophospholipase L2 (2-acylglycerophosphoglycerol, n-C14:0) (rxn08846), EC 3.1.1.5
   H2O + 2-Acyl-sn-glycero-3-phosphoglycerol tetradecanoyl => H+ + Glycerophosphoglycerol + Myristic acid  (cytosol)

268. Lysophospholipase L2 (2-acylglycerophosphoglycerol, n-C14:1) (rxn08847), EC 3.1.1.5
   H2O + 2-Acyl-sn-glycero-3-phosphoglycerol tetradec-7-enoyl => H+ + Glycerophosphoglycerol + tetradecenoate  (cytosol)

269. Lysophospholipase L2 (2-acylglycerophosphoglycerol, n-C16:0) (rxn08848), EC 3.1.1.5
   H2O + 2-Acyl-sn-glycero-3-phosphoglycerol hexadecanoyl => H+ + Palmitate + Glycerophosphoglycerol  (cytosol)

270. Lysophospholipase L2 (2-acylglycerophosphoglycerol, n-C16:1) (rxn08849), EC 3.1.1.5
   H2O + 2-Acyl-sn-glycero-3-phosphoglycerol hexadec-9-enoyl => H+ + Glycerophosphoglycerol + hexadecenoate  (cytosol)

271. Lysophospholipase L2 (2-acylglycerophosphoglycerol, n-C18:0) (rxn08850), EC 3.1.1.5
   H2O + 2-Acyl-sn-glycero-3-phosphoglycerol octadecanoyl => H+ + ocdca + Glycerophosphoglycerol  (cytosol)

272. Lysophospholipase L2 (2-acylglycerophosphoglycerol, n-C18:1) (rxn08851), EC 3.1.1.5
   H2O + 2-Acyl-sn-glycero-3-phosphoglycerol octadec-11-enoyl => H+ + Glycerophosphoglycerol + octadecenoate  (cytosol)

273. Lysyl-tRNA synthetase (rxn08857), EC 6.1.1.6
   ATP + L-Lysine + H+ + tRNA(Lys) => PPi + AMP + L-Lysine-tRNA (Lys)  (cytosol)

274. murein L,D-carboxypeptidase (murein5px4p) (periplasm) (rxn08926), EC 3.4.17.13
   H2O + two disacharide linked murein units, pentapeptide crosslinked tetrapeptide (A2pm->D-ala) (middle of chain) <=> Ala-Ala + two disacharide linked murein units, tripeptide crosslinked tetrapeptide (A2pm->D-ala) (middle of chain)  (cytosol)

275. murein L,D-carboxypeptidase (murein5p5p) (periplasm) (rxn08928), EC 3.4.17.13
   H2O + two linked disacharide pentapeptide murein units (uncrosslinked, middle of chain) <=> Ala-Ala + two linked disacharide pentapeptide and tripeptide murein units (uncrosslinked, middle of chain)  (cytosol)

276. murein L,D-carboxypeptidase (murein5px3p) (periplasm) (rxn08930), EC 3.4.17.13
   H2O + two disacharide linked murein units, pentapeptide corsslinked tripeptide (A2pm->A2pm) (middle of chain) <=> Ala-Ala + two disacharide linked murein units, tripeptide crosslinked tripeptide (A2pm->A2pm) (middle of chain)  (cytosol)

277. 5'-nucleotidase (dIMP) (rxn09010), EC 3.1.3.5
   H2O + dIMP => Phosphate + H+ + Deoxyinosine  (cytosol)

278. polyphosphate kinase (rxn09176), EC 2.7.4.1
   ATP + Phosphate + H+ <=> ADP + PPi  (cytosol)

279. 1,4-alpha-glucan branching enzyme (rxn09399), EC 2.4.1.18
   Amylose <=> Glycogen  (cytosol)

280. cpd00155 phosphorylase (rxn05740), EC 2.4.1.1
   Phosphate + H+ + Glycogen <=> Glucose-1-phosphate + glycogen(n-1)  (cytosol)

281. glycogen phosphorylase (rxn10363), EC 2.4.1.1
   Phosphate + H+ + branching glycogen <=> Glucose-1-phosphate + glycogen(n-1)branch  (cytosol)

282. glycogen synthase (ADPGlc) (rxn08615), EC 2.4.1.21
   ADPglucose + glycogen(n-1) <=> ADP + Glycogen  (cytosol)

283. 1,4-alpha-glucan branching enzyme (glycogen -> bglycogen) (rxn08605), EC 2.4.1.18
   Glycogen <=> branching glycogen  (cytosol)

284. fatty-acid--CoA ligase (n-C26:0), peroxisomal (rxn09445), EC 6.2.1.3
   ATP + CoA + H+ + hexacosanoate => PPi + AMP + Hexacosanoyl-CoA  (cytosol)

285. fatty-acid--CoA ligase (n-C24:0), peroxisomal (rxn09446), EC 6.2.1.3
   ATP + CoA + H+ + tetracosanoate => PPi + AMP + Lignoceroyl-CoA  (cytosol)

286. fatty-acid--CoA ligase (octadecynoate) (rxn09447), EC 6.2.1.3
   ATP + CoA + H+ + octadecynoate => PPi + AMP + Octadecynoyl-CoA  (cytosol)

287. cytosine 5-methyltransferase (rxn09888), EC 2.1.1.37
   S-Adenosyl-L-methionine + Cytosine => S-Adenosyl-homocysteine + H+ + 5-Methylcytosine  (cytosol)

288. alpha-amylase (rxn09952), EC 3.2.1.1
   Starch <=> Dextrin  (cytosol)

289. alpha-N-arabinofuranosidase (rxn09988), EC 3.2.1.55
   2 H2O + Arabinan <=> 3 L-Arabinose  (cytosol)

290. xylan 1,4-beta-xylosidase (rxn09995), EC 3.2.1.37
   H2O + 1,4-beta-D-Xylan <=> Xylose  (cytosol)

291. fatty-acid--CoA ligase (Iso-C16:1) (rxn10019), EC 6.2.1.3
   ATP + CoA + Fatty acid (Iso-C16:1) => PPi + AMP + Iso-C16:1 CoA  (cytosol)

292. fatty-acid--CoA ligase (anteiso-C17:1) (rxn10020), EC 6.2.1.3
   ATP + CoA + Fatty acid (Anteiso-C17:1) => PPi + AMP + Anteiso-C17:1 CoA  (cytosol)

293. fatty-acid--CoA ligase (Iso-C17:1) (rxn10021), EC 6.2.1.3
   ATP + CoA + Fatty acid (Iso-C17:1) => PPi + AMP + Iso-C17:1 CoA  (cytosol)

294. dCMP deaminase (CMP) (rxn10054), EC 3.5.4.12
   H2O + CMP + H+ => NH3 + UMP  (cytosol)

295. NAD kinase (dTTP) (rxn10060), EC 2.7.1.23
   NAD + TTP => NADP + dTDP  (cytosol)

296. 2,3-diketo-5-methylthio-1-phosphopentane degradation reaction (rxn10075)
   3 H2O + 2,3-diketo5-methylthio-1-phosphopentane => Phosphate + Formate + 7 H+ + 4-methylthio 2-oxobutyrate  (cytosol)

297. CDP-glycerol:poly(glycerophosphate) glycerophosphotransferase (rxn10192), EC 2.7.8.12
   45 CDPglycerol + N-Acetyl-beta-D-mannosaminyl-1,4-N-acetyl-D- glucosaminyldiphosphoundecaprenol => 45 CMP + Prenol-45n teichoic acid  (cytosol)

298. palmitoyl-lipoteichoic acid synthesis (n=24), linked, unsubstituted (rxn10289), EC 2.7.8.12
   24 CDPglycerol + Diglucosyl-1,2 dipalmitoylglycerol => 24 CMP + Palmitoyllipoteichoic acid (n=24), linked, unsubstituted  (cytosol)

299. myristoyl-lipoteichoic acid synthesis (n=24), linked, unsubstituted (rxn10290), EC 2.7.8.12
   24 CDPglycerol + Diglucosyl-1,2 dimyristoylglycerol => 24 CMP + Myristoyllipoteichoic acid (n=24), linked, unsubstituted  (cytosol)

300. stearoyl-lipoteichoic acid synthesis (n=24), linked, unsubstituted (rxn10291), EC 2.7.8.12
   24 CDPglycerol + Diglucosyl-1,2 distearoylglycerol => 24 CMP + Stearoyllipoteichoic acid (n=24), linked, unsubstituted  (cytosol)

301. isoheptadecanoyl-lipoteichoic acid synthesis (n=24), linked, unsubstituted (rxn10292), EC 2.7.8.12
   24 CDPglycerol + Diglucosyl-1,2 diisoheptadecanoylglycerol => 24 CMP + Isoheptadecanoyllipoteichoic acid (n=24), linked, unsubstituted  (cytosol)

302. anteisoheptadecanoyl-lipoteichoic acid synthesis (n=24), linked, unsubstituted (rxn10293), EC 2.7.8.12
   24 CDPglycerol + Diglucosyl-1,2 dianteisoheptadecanoylglycerol => 24 CMP + Anteisoheptadecanoyllipoteichoic acid (n=24), linked, unsubstituted  (cytosol)

303. isotetradecanoyl-lipoteichoic acid synthesis (n=24), linked, unsubstituted (rxn10294), EC 2.7.8.12
   24 CDPglycerol + Diglucosyl-1,2 diisotetradecanoylglycerol => 24 CMP + Isotetradecanoyllipoteichoic acid (n=24), linked, unsubstituted  (cytosol)

304. isopentadecanoyl-lipoteichoic acid synthesis (n=24), linked, unsubstituted (rxn10295), EC 2.7.8.12
   24 CDPglycerol + Diglucosyl-1,2 diisopentadecanoylglycerol => 24 CMP + Isopentadecanoyllipoteichoic acid (n=24), linked, unsubstituted  (cytosol)

305. anteisopentadecanoyl-lipoteichoic acid synthesis (n=24), linked, unsubstituted (rxn10296), EC 2.7.8.12
   24 CDPglycerol + Diglucosyl-1,2 dianteisopentadecanoylglycerol => 24 CMP + Anteisopentadecanoyllipoteichoic acid (n=24), linked, unsubstituted  (cytosol)

306. isohexadecanoyl-lipoteichoic acid synthesis (n=24), linked, unsubstituted (rxn10297), EC 2.7.8.12
   24 CDPglycerol + Diglucosyl-1,2 diisohexadecanoylglycerol => 24 CMP + Isohexadecanoyllipoteichoic acid (n=24), linked, unsubstituted  (cytosol)

307. fatty-acid--CoA ligase (Iso-C14:0) (rxn10404), EC 6.2.1.3
   ATP + CoA + H+ + fa1 => PPi + AMP + Iso-C14:0 CoA  (cytosol)

308. fatty-acid--CoA ligase (anteiso-C15:0) (rxn10405), EC 6.2.1.3
   ATP + CoA + H+ + fa4 => PPi + AMP + Anteiso-C15:0 CoA  (cytosol)

309. fatty-acid--CoA ligase (Iso-C15:0) (rxn10406), EC 6.2.1.3
   ATP + CoA + H+ + fa3 => PPi + AMP + Iso-C15:0 CoA  (cytosol)

310. fatty-acid--CoA ligase (Iso-C16:0) (rxn10407), EC 6.2.1.3
   ATP + CoA + H+ + fa6 => PPi + AMP + Iso-C16:0 CoA  (cytosol)

311. fatty-acid--CoA ligase (anteiso-C17:0) (rxn10408), EC 6.2.1.3
   ATP + CoA + H+ + fa12 => PPi + AMP + Anteiso-C17:0 CoA  (cytosol)

312. fatty-acid--CoA ligase (Iso-C17:0) (rxn10409), EC 6.2.1.3
   ATP + CoA + H+ + fa11 => PPi + AMP + Iso-C17:0 CoA  (cytosol)

313. Ferrochelatase (rxn10790)
   Protoporphyrin + Iron(II) mycobactin T <=> Heme + 2 H+ + mycobactin T  (cytosol)

314. ferrochelatase (rxn12218)
   Fe2+ + Protoporphyrin <=> Heme + 2 H+  (cytosol)

315. Mycobactin Fe transfer (rxn10798)
   Iron(II) mycobactin T <=> Fe2+ + mycobactin T  (cytosol)

316. S-Adenosyl-L-methionine:tRNA (guanine-N1-)-methyltransferase (rxn11548), EC 2.1.1.31
   S-Adenosyl-L-methionine + tRNA guanine => S-Adenosyl-homocysteine + H+ + tRNA containing N1-methylguanine  (cytosol)

317. S-Adenosyl-L-methionine:tRNA (guanine-N7-)-methyltransferase (rxn11550), EC 2.1.1.33
   S-Adenosyl-L-methionine + tRNA guanine => S-Adenosyl-homocysteine + tRNA containing N7-methylguanine  (cytosol)

318. adenine phosphoribosyltransferase (rxn12778), EC 2.4.2.7
   PPi + AICAR <=> PRPP + C04051  (cytosol)

319. 3-Hydroxybutyryl-CoA-hydratase (rxn13420)
   H2O + Crotonyl-CoA <=> 3-Hydroxybutyryl-CoA  (cytosol)

320. 3-Hydroxybutyryl-CoA-reductase (rxn13421)
   NAD + 3-Hydroxybutyryl-CoA <=> NADH + H+ + Acetoacetyl-CoA  (cytosol)

321. ferredoxin-NADP reductase (rxn13705), EC 1.18.1.2
   NADP + H+ + ferrodoxin (reduced form 4:2) <=> NADPH + ferrodoxin (oxidized form 4:2)  (cytosol)

322. Peptidoglycan subunit synthesis (rxn13936)
   2 Undecaprenyl-diphospho-N-acetylmuramoyl--N-acetylglucosamine-L-ala-D-glu-meso-2-6-diaminopimeloyl-D-ala-D-ala => 2 H+ + 2 Bactoprenyl diphosphate + two linked disacharide pentapeptide murein units (uncrosslinked, middle of chain)  (cytosol)

323. [enzyme]-S-sulfanylcysteine:tRNA-uridine sulfurtransferase(ATP-hydrolysing) (rxn14132), EC 2.8.1.4
   ATP + tRNA uridine + C15812 <=> PPi + AMP + C15811 + tRNA containing s2U  (cytosol)

324. 3,4-dihydroxy-L-phenylalanine:oxygen 4,5-oxidoreductase(decyclizing) (rxn14235), EC 1.13.11.-
   O2 + L-Dopa => 4,5-seco-Dopa  (cytosol)

325. indolepyruvate ferredoxin oxidoreductase (hydroxyphenylpyvurate) (rxn10563)
   CoA + p-hydroxyphenylpyruvate + 2 ferredoxin (oxidized) 2[4Fe-4S] <=> CO2 + H+ + 4-Hydroxyphenylacetyl-CoA + 2 ferredoxin (reduced) 2[4Fe-4S]  (cytosol)

326. Ech Hydrogenase (rxn13768)
   ferredoxin (reduced) 2[4Fe-4S] <=> ferredoxin (oxidized) 2[4Fe-4S]  (cytosol)